A KEGG organism pathway
Organism: Lacticaseibacillus huelsenbergensis (Prokaryotes > Bacteria > Bacilli > Lacticaseibacillus)
Genes are placed on KEGG's reference pathway by orthology. The organism may not use every step.
Only part of this genome's gene assignments is listed here.

## Reactions
  Phenylpyruvate <=> L-Phenylalanine. L-Phenylalanine + 2-Oxoglutarate <=> Phenylpyruvate + L-Glutamate (R00694, EC 2.6.1.9). Catalysed by histidinol-phosphate aminotransferase: hisC (LHUE1_002487), hisC (LHUE1_002497).
  Phenylethyl alcohol <=> Phenylacetaldehyde. Phenylethyl alcohol + NAD+ <=> Phenylacetaldehyde + NADH + H+ (R02611, EC 1.1.1.90). Catalysed by aryl-alcohol dehydrogenase: LHUE1_000804.

This pathway is Phenylalanine metabolism - Lacticaseibacillus huelsenbergensis.
KEGG pathway lhn00360
Class: Metabolism > Amino acid metabolism
